Upstream protein: PHLPP2
Organism: Homo sapiens
Modification: phosphorylation
Evidence: text mining, prediction, high-throughput screens or automatic expansion of pathway diagrams; not curated as such by hand; the effect may be indirect
Protein name: PH domain leucine-rich repeat-containing protein phosphatase 2

Proteins and sites reported downstream:
1. GSK3B: Ser9 [REACH; PMID 20836557]